Tricarboxylic acid cycle in Cyanobacterium stanieri PCC 7202

Class: Carbohydrate metabolism. Proteins placed by automatic annotation (unreviewed entries).

Sub-pathway: (S)-malate from fumarate
Step 1 of 1: fumarate hydratase (EC 4.2.1.2). Genes: fumC (Cyast_0417, K9YIU2)
  (S)-malate = fumarate + H2O [RHEA:12460]

Sub-pathway: isocitrate from oxaloacetate
Step 1 of 2: citrate synthase (unknown stereospecificity) (EC 2.3.3.16); citrate (Si)-synthase (EC 2.3.3.1). Genes: Cyast_0480 (K9YHX7)
  oxaloacetate + acetyl-CoA + H2O = citrate + CoA + H(+) [RHEA:16845]
Step 2 of 2: aconitate hydratase (EC 4.2.1.3); 2-methylisocitrate dehydratase (EC 4.2.1.99). Genes: Cyast_0995 (K9YKH1)
  citrate = D-threo-isocitrate [RHEA:10336]
  (2S,3R)-3-hydroxybutane-1,2,3-tricarboxylate = 2-methyl-cis-aconitate + H2O [RHEA:17941]
